Regulon: PGSC0003DMG400002899 targets
Species: Solanum tuberosum
Database: PlantRegMap
Method: promoter scan with the factor's binding motif, no further support

Genes with the motif in their promoter (1035):
F3'5'H, MLO, NAC2, NBP35, PGSC0003DMG400000049, PGSC0003DMG400000052, PGSC0003DMG400000123, PGSC0003DMG400000150, PGSC0003DMG400000159, PGSC0003DMG400000161, PGSC0003DMG400000167, PGSC0003DMG400000174, PGSC0003DMG400000208, PGSC0003DMG400000331, PGSC0003DMG400000365, PGSC0003DMG400000397, PGSC0003DMG400000420, PGSC0003DMG400000521, PGSC0003DMG400000559, PGSC0003DMG400000636, PGSC0003DMG400000667, PGSC0003DMG400000718, PGSC0003DMG400000728, PGSC0003DMG400000798, PGSC0003DMG400000799,
PGSC0003DMG400000827, PGSC0003DMG400000889, PGSC0003DMG400001024, PGSC0003DMG400001052, PGSC0003DMG400001063, PGSC0003DMG400001094, PGSC0003DMG400001297, PGSC0003DMG400001329, PGSC0003DMG400001496, PGSC0003DMG400001498, PGSC0003DMG400001502, PGSC0003DMG400001534, PGSC0003DMG400001553, PGSC0003DMG400001556, PGSC0003DMG400001569, PGSC0003DMG400001603, PGSC0003DMG400001696, PGSC0003DMG400001830, PGSC0003DMG400001838, PGSC0003DMG400001847, PGSC0003DMG400001865, PGSC0003DMG400001955, PGSC0003DMG400002005, PGSC0003DMG400002026, PGSC0003DMG400002045,
PGSC0003DMG400002072, PGSC0003DMG400002149, PGSC0003DMG400002176, PGSC0003DMG400002227, PGSC0003DMG400002233, PGSC0003DMG400002303, PGSC0003DMG400002327, PGSC0003DMG400002383, PGSC0003DMG400002392, PGSC0003DMG400002483, PGSC0003DMG400002494, PGSC0003DMG400002500, PGSC0003DMG400002563, PGSC0003DMG400002679, PGSC0003DMG400002694, PGSC0003DMG400002713, PGSC0003DMG400002827, PGSC0003DMG400002955, PGSC0003DMG400003001, PGSC0003DMG400003002, PGSC0003DMG400003076, PGSC0003DMG400003094, PGSC0003DMG400003129, PGSC0003DMG400003193, PGSC0003DMG400003257,
PGSC0003DMG400003278, PGSC0003DMG400003299, PGSC0003DMG400003305, PGSC0003DMG400003321, PGSC0003DMG400003365, PGSC0003DMG400003453, PGSC0003DMG400003491, PGSC0003DMG400003569, PGSC0003DMG400003702, PGSC0003DMG400003717, PGSC0003DMG400003828, PGSC0003DMG400003844, PGSC0003DMG400003863, PGSC0003DMG400004028, PGSC0003DMG400004055, PGSC0003DMG400004088, PGSC0003DMG400004356, PGSC0003DMG400004510, PGSC0003DMG400004518, PGSC0003DMG400004547, PGSC0003DMG400004596, PGSC0003DMG400004621, PGSC0003DMG400004662, PGSC0003DMG400004699, PGSC0003DMG400004746,
PGSC0003DMG400004759, PGSC0003DMG400004807, PGSC0003DMG400004929, PGSC0003DMG400004953, PGSC0003DMG400004985, PGSC0003DMG400005020, PGSC0003DMG400005104, PGSC0003DMG400005151, PGSC0003DMG400005172, PGSC0003DMG400005178, PGSC0003DMG400005187, PGSC0003DMG400005268, PGSC0003DMG400005324, PGSC0003DMG400005354, PGSC0003DMG400005408, PGSC0003DMG400005432, PGSC0003DMG400005441, PGSC0003DMG400005514, PGSC0003DMG400005558, PGSC0003DMG400005702, PGSC0003DMG400005773, PGSC0003DMG400005786, PGSC0003DMG400005795, PGSC0003DMG400005826, PGSC0003DMG400005854,
PGSC0003DMG400005867, PGSC0003DMG400005891, PGSC0003DMG400005901, PGSC0003DMG400005902, PGSC0003DMG400005946, PGSC0003DMG400006025, PGSC0003DMG400006042, PGSC0003DMG400006081, PGSC0003DMG400006094, PGSC0003DMG400006166, PGSC0003DMG400006185, PGSC0003DMG400006190, PGSC0003DMG400006193, PGSC0003DMG400006241, PGSC0003DMG400006286, PGSC0003DMG400006339, PGSC0003DMG400006384, PGSC0003DMG400006387, PGSC0003DMG400006388, PGSC0003DMG400006402, PGSC0003DMG400006486, PGSC0003DMG400006591, PGSC0003DMG400006612, PGSC0003DMG400006667, PGSC0003DMG400006674,
PGSC0003DMG400006733, PGSC0003DMG400006780, PGSC0003DMG400006793, PGSC0003DMG400006862, PGSC0003DMG400006912, PGSC0003DMG400006959, PGSC0003DMG400006990, PGSC0003DMG400006991, PGSC0003DMG400007099, PGSC0003DMG400007128, PGSC0003DMG400007133, PGSC0003DMG400007142, PGSC0003DMG400007144, PGSC0003DMG400007232, PGSC0003DMG400007244, PGSC0003DMG400007250, PGSC0003DMG400007359, PGSC0003DMG400007372, PGSC0003DMG400007383, PGSC0003DMG400007516, PGSC0003DMG400007581, PGSC0003DMG400007634, PGSC0003DMG400007719, PGSC0003DMG400007742, PGSC0003DMG400007823,
PGSC0003DMG400007913, PGSC0003DMG400007928, PGSC0003DMG400007976, PGSC0003DMG400007977, PGSC0003DMG400008020, PGSC0003DMG400008119, PGSC0003DMG400008122, PGSC0003DMG400008142, PGSC0003DMG400008215, PGSC0003DMG400008262, PGSC0003DMG400008267, PGSC0003DMG400008293, PGSC0003DMG400008317, PGSC0003DMG400008356, PGSC0003DMG400008411, PGSC0003DMG400008420, PGSC0003DMG400008482, PGSC0003DMG400008499, PGSC0003DMG400008563, PGSC0003DMG400008659, PGSC0003DMG400008660, PGSC0003DMG400008699, PGSC0003DMG400008712, PGSC0003DMG400008734, PGSC0003DMG400008829,
PGSC0003DMG400008860, PGSC0003DMG400008888, PGSC0003DMG400008913, PGSC0003DMG400008931, PGSC0003DMG400008940, PGSC0003DMG400008945, PGSC0003DMG400008985, PGSC0003DMG400008989, PGSC0003DMG400009061, PGSC0003DMG400009062, PGSC0003DMG400009097, PGSC0003DMG400009124, PGSC0003DMG400009128, PGSC0003DMG400009149, PGSC0003DMG400009158, PGSC0003DMG400009174, PGSC0003DMG400009191, PGSC0003DMG400009231, PGSC0003DMG400009241, PGSC0003DMG400009448, PGSC0003DMG400009461, PGSC0003DMG400009555, PGSC0003DMG400009793, PGSC0003DMG400009808, PGSC0003DMG400009877,
PGSC0003DMG400009884, PGSC0003DMG400009890, PGSC0003DMG400009920, PGSC0003DMG400009931, PGSC0003DMG400009947, PGSC0003DMG400009957, PGSC0003DMG400010000, PGSC0003DMG400010002, PGSC0003DMG400010021, PGSC0003DMG400010062, PGSC0003DMG400010129, PGSC0003DMG400010173, PGSC0003DMG400010278, PGSC0003DMG400010339, PGSC0003DMG400010340, PGSC0003DMG400010414, PGSC0003DMG400010415, PGSC0003DMG400010426, PGSC0003DMG400010474, PGSC0003DMG400010625, PGSC0003DMG400010853, PGSC0003DMG400010855, PGSC0003DMG400010900, PGSC0003DMG400010912, PGSC0003DMG400010967,
PGSC0003DMG400011013, PGSC0003DMG400011103, PGSC0003DMG400011111, PGSC0003DMG400011114, PGSC0003DMG400011134, PGSC0003DMG400011219, PGSC0003DMG400011221, PGSC0003DMG400011309, PGSC0003DMG400011331, PGSC0003DMG400011399, PGSC0003DMG400011548, PGSC0003DMG400011552, PGSC0003DMG400011776, PGSC0003DMG400011789, PGSC0003DMG400011816, PGSC0003DMG400011829, PGSC0003DMG400011836, PGSC0003DMG400011868, PGSC0003DMG400011980, PGSC0003DMG400012003, PGSC0003DMG400012129, PGSC0003DMG400012131, PGSC0003DMG400012155, PGSC0003DMG400012184, PGSC0003DMG400012225,
PGSC0003DMG400012282, PGSC0003DMG400012319, PGSC0003DMG400012328, PGSC0003DMG400012349, PGSC0003DMG400012404, PGSC0003DMG400012421, PGSC0003DMG400012480, PGSC0003DMG400012506, PGSC0003DMG400012581, PGSC0003DMG400012598, PGSC0003DMG400012809, PGSC0003DMG400012917, PGSC0003DMG400012918, PGSC0003DMG400012919, PGSC0003DMG400012943, PGSC0003DMG400012970, PGSC0003DMG400012990, PGSC0003DMG400013192, PGSC0003DMG400013275, PGSC0003DMG400013311, PGSC0003DMG400013357, PGSC0003DMG400013404, PGSC0003DMG400013468, PGSC0003DMG400013484, PGSC0003DMG400013497,
PGSC0003DMG400013632, PGSC0003DMG400013659, PGSC0003DMG400013716, PGSC0003DMG400013750, PGSC0003DMG400013757, PGSC0003DMG400013831, PGSC0003DMG400013851, PGSC0003DMG400013901, PGSC0003DMG400014013, PGSC0003DMG400014166, PGSC0003DMG400014248, PGSC0003DMG400014276, PGSC0003DMG400014296, PGSC0003DMG400014365, PGSC0003DMG400014405, PGSC0003DMG400014411, PGSC0003DMG400014532, PGSC0003DMG400014560, PGSC0003DMG400014598, PGSC0003DMG400014722, PGSC0003DMG400014763, PGSC0003DMG400014798, PGSC0003DMG400014854, PGSC0003DMG400014858, PGSC0003DMG400014907,
PGSC0003DMG400015112, PGSC0003DMG400015164, PGSC0003DMG400015230, PGSC0003DMG400015253, PGSC0003DMG400015414, PGSC0003DMG400015424, PGSC0003DMG400015426, PGSC0003DMG400015523, PGSC0003DMG400015556, PGSC0003DMG400015639, PGSC0003DMG400015640, PGSC0003DMG400015642, PGSC0003DMG400015660, PGSC0003DMG400015705, PGSC0003DMG400015724, PGSC0003DMG400015830, PGSC0003DMG400015842, PGSC0003DMG400015964, PGSC0003DMG400015999, PGSC0003DMG400016004, PGSC0003DMG400016168, PGSC0003DMG400016187, PGSC0003DMG400016320, PGSC0003DMG400016324, PGSC0003DMG400016367,
PGSC0003DMG400016433, PGSC0003DMG400016453, PGSC0003DMG400016519, PGSC0003DMG400016555, PGSC0003DMG400016665, PGSC0003DMG400016739, PGSC0003DMG400016825, PGSC0003DMG400016850, PGSC0003DMG400016858, PGSC0003DMG400016880, PGSC0003DMG400016891, PGSC0003DMG400016931, PGSC0003DMG400016973, PGSC0003DMG400017148, PGSC0003DMG400017233, PGSC0003DMG400017259, PGSC0003DMG400017312, PGSC0003DMG400017381, PGSC0003DMG400017420, PGSC0003DMG400017442, PGSC0003DMG400017457, PGSC0003DMG400017553, PGSC0003DMG400017561, PGSC0003DMG400017562, PGSC0003DMG400017578,
PGSC0003DMG400017580, PGSC0003DMG400017586, PGSC0003DMG400017597, PGSC0003DMG400017600, PGSC0003DMG400017609, PGSC0003DMG400017681, PGSC0003DMG400017688, PGSC0003DMG400017777, PGSC0003DMG400017886, PGSC0003DMG400017919, PGSC0003DMG400017954, PGSC0003DMG400017957, PGSC0003DMG400017966, PGSC0003DMG400018110, PGSC0003DMG400018141, PGSC0003DMG400018279, PGSC0003DMG400018296, PGSC0003DMG400018311, PGSC0003DMG400018373, PGSC0003DMG400018386, PGSC0003DMG400018451, PGSC0003DMG400018520, PGSC0003DMG400018524, PGSC0003DMG400018564, PGSC0003DMG400018605,
PGSC0003DMG400018655, PGSC0003DMG400018665, PGSC0003DMG400018820, PGSC0003DMG400018984, PGSC0003DMG400018987, PGSC0003DMG400019025, PGSC0003DMG400019027, PGSC0003DMG400019123, PGSC0003DMG400019163, PGSC0003DMG400019207, PGSC0003DMG400019305, PGSC0003DMG400019387, PGSC0003DMG400019517, PGSC0003DMG400019600, PGSC0003DMG400019621, PGSC0003DMG400019660, PGSC0003DMG400019825, PGSC0003DMG400019832, PGSC0003DMG400019924, PGSC0003DMG400019949, PGSC0003DMG400019962, PGSC0003DMG400020005, PGSC0003DMG400020023, PGSC0003DMG400020071, PGSC0003DMG400020209,
PGSC0003DMG400020252, PGSC0003DMG400020386, PGSC0003DMG400020431, PGSC0003DMG400020508, PGSC0003DMG400020660, PGSC0003DMG400020663, PGSC0003DMG400020785, PGSC0003DMG400020936, PGSC0003DMG400020948, PGSC0003DMG400021099, PGSC0003DMG400021188, PGSC0003DMG400021246, PGSC0003DMG400021259, PGSC0003DMG400021265, PGSC0003DMG400021282, PGSC0003DMG400021285, PGSC0003DMG400021302, PGSC0003DMG400021363, PGSC0003DMG400021378, PGSC0003DMG400021405, PGSC0003DMG400021420, PGSC0003DMG400021502, PGSC0003DMG400021558, PGSC0003DMG400021606, PGSC0003DMG400021684,
PGSC0003DMG400021702, PGSC0003DMG400021741, PGSC0003DMG400021743, PGSC0003DMG400021807, PGSC0003DMG400021818, PGSC0003DMG400021911, PGSC0003DMG400022101, PGSC0003DMG400022112, PGSC0003DMG400022152, PGSC0003DMG400022173, PGSC0003DMG400022186, PGSC0003DMG400022190, PGSC0003DMG400022219, PGSC0003DMG400022269, PGSC0003DMG400022283, PGSC0003DMG400022370, PGSC0003DMG400022385, PGSC0003DMG400022488, PGSC0003DMG400022528, PGSC0003DMG400022670, PGSC0003DMG400022695, PGSC0003DMG400022735, PGSC0003DMG400022762, PGSC0003DMG400022796, PGSC0003DMG400022829,
PGSC0003DMG400022869, PGSC0003DMG400022960, PGSC0003DMG400023011, PGSC0003DMG400023037, PGSC0003DMG400023180, PGSC0003DMG400023312, PGSC0003DMG400023388, PGSC0003DMG400023414, PGSC0003DMG400023512, PGSC0003DMG400023528, PGSC0003DMG400023564, PGSC0003DMG400023689, PGSC0003DMG400023697, PGSC0003DMG400023787, PGSC0003DMG400023867, PGSC0003DMG400023936, PGSC0003DMG400023977, PGSC0003DMG400024004, PGSC0003DMG400024062, PGSC0003DMG400024109, PGSC0003DMG400024166, PGSC0003DMG400024208, PGSC0003DMG400024216, PGSC0003DMG400024267, PGSC0003DMG400024327,
PGSC0003DMG400024339, PGSC0003DMG400024347, PGSC0003DMG400024362, PGSC0003DMG400024539, PGSC0003DMG400024552, PGSC0003DMG400024575, PGSC0003DMG400024652, PGSC0003DMG400024671, PGSC0003DMG400024799, PGSC0003DMG400024826, PGSC0003DMG400024833, PGSC0003DMG400024836, PGSC0003DMG400024898, PGSC0003DMG400024945, PGSC0003DMG400024952, PGSC0003DMG400024981, PGSC0003DMG400025008, PGSC0003DMG400025028, PGSC0003DMG400025105, PGSC0003DMG400025136, PGSC0003DMG400025303, PGSC0003DMG400025384, PGSC0003DMG400025390, PGSC0003DMG400025398, PGSC0003DMG400025475,
PGSC0003DMG400025528, PGSC0003DMG400025628, PGSC0003DMG400025659, PGSC0003DMG400025751, PGSC0003DMG400025770, PGSC0003DMG400025819, PGSC0003DMG400025915, PGSC0003DMG400026142, PGSC0003DMG400026163, PGSC0003DMG400026185, PGSC0003DMG400026198, PGSC0003DMG400026238, PGSC0003DMG400026284, PGSC0003DMG400026314, PGSC0003DMG400026360, PGSC0003DMG400026392, PGSC0003DMG400026483, PGSC0003DMG400026490, PGSC0003DMG400026493, PGSC0003DMG400026515, PGSC0003DMG400026535, PGSC0003DMG400026583, PGSC0003DMG400026701, PGSC0003DMG400026762, PGSC0003DMG400026829,
PGSC0003DMG400026920, PGSC0003DMG400026941, PGSC0003DMG400026948, PGSC0003DMG400026987, PGSC0003DMG400027030, PGSC0003DMG400027089, PGSC0003DMG400027130, PGSC0003DMG400027150, PGSC0003DMG400027178, PGSC0003DMG400027192, PGSC0003DMG400027287, PGSC0003DMG400027457, PGSC0003DMG400027542, PGSC0003DMG400027598, PGSC0003DMG400027642, PGSC0003DMG400027667, PGSC0003DMG400027682, PGSC0003DMG400027798, PGSC0003DMG400027807, PGSC0003DMG400027808, PGSC0003DMG400027850, PGSC0003DMG400027885, PGSC0003DMG400027891, PGSC0003DMG400027959, PGSC0003DMG400028038,
PGSC0003DMG400028106, PGSC0003DMG400028177, PGSC0003DMG400028185, PGSC0003DMG400028275, PGSC0003DMG400028318, PGSC0003DMG400028355, PGSC0003DMG400028376, PGSC0003DMG400028384, PGSC0003DMG400028414, PGSC0003DMG400028416, PGSC0003DMG400028455, PGSC0003DMG400028503, PGSC0003DMG400028509, PGSC0003DMG400028630, PGSC0003DMG400028637, PGSC0003DMG400028666, PGSC0003DMG400028668, PGSC0003DMG400028706, PGSC0003DMG400028728, PGSC0003DMG400028747, PGSC0003DMG400028786, PGSC0003DMG400028893, PGSC0003DMG400028894, PGSC0003DMG400028910, PGSC0003DMG400029006,
PGSC0003DMG400029273, PGSC0003DMG400029277, PGSC0003DMG400029337, PGSC0003DMG400029375, PGSC0003DMG400029387, PGSC0003DMG400029407, PGSC0003DMG400029436, PGSC0003DMG400029457, PGSC0003DMG400029524, PGSC0003DMG400029540, PGSC0003DMG400029549, PGSC0003DMG400029712, PGSC0003DMG400029723, PGSC0003DMG400029807, PGSC0003DMG400029956, PGSC0003DMG400029965, PGSC0003DMG400030036, PGSC0003DMG400030074, PGSC0003DMG400030213, PGSC0003DMG400030215, PGSC0003DMG400030263, PGSC0003DMG400030270, PGSC0003DMG400030318, PGSC0003DMG400030378, PGSC0003DMG400030399,
PGSC0003DMG400030525, PGSC0003DMG400030544, PGSC0003DMG400030551, PGSC0003DMG400030553, PGSC0003DMG400030665, PGSC0003DMG400030673, PGSC0003DMG400030707, PGSC0003DMG400030721, PGSC0003DMG400030733, PGSC0003DMG400030781, PGSC0003DMG400030783, PGSC0003DMG400030806, PGSC0003DMG400030840, PGSC0003DMG400030906, PGSC0003DMG400030986, PGSC0003DMG400031059, PGSC0003DMG400031074, PGSC0003DMG400031106, PGSC0003DMG400031139, PGSC0003DMG400031151, PGSC0003DMG400031232, PGSC0003DMG400031298, PGSC0003DMG400031358, PGSC0003DMG400031376, PGSC0003DMG400031786,
PGSC0003DMG400031789, PGSC0003DMG400031828, PGSC0003DMG400031844, PGSC0003DMG400031849, PGSC0003DMG400032139, PGSC0003DMG400032147, PGSC0003DMG400032197, PGSC0003DMG400032245, PGSC0003DMG400032262, PGSC0003DMG400032276, PGSC0003DMG400032494, PGSC0003DMG400032510, PGSC0003DMG400032555, PGSC0003DMG400032564, PGSC0003DMG400032567, PGSC0003DMG400033118, PGSC0003DMG400033639, PGSC0003DMG400033640, PGSC0003DMG400033909, PGSC0003DMG400034308, PGSC0003DMG400034331, PGSC0003DMG400034342, PGSC0003DMG400034369, PGSC0003DMG400034426, PGSC0003DMG400034452,
PGSC0003DMG400034509, PGSC0003DMG400034589, PGSC0003DMG400034652, PGSC0003DMG400034673, PGSC0003DMG400034697, PGSC0003DMG400034749, PGSC0003DMG400034764, PGSC0003DMG400034809, PGSC0003DMG400034844, PGSC0003DMG400034866, PGSC0003DMG400034905, PGSC0003DMG400034908, PGSC0003DMG400034916, PGSC0003DMG400034951, PGSC0003DMG400034953, PGSC0003DMG400035022, PGSC0003DMG400035096, PGSC0003DMG400035153, PGSC0003DMG400035172, PGSC0003DMG400035227, PGSC0003DMG400035246, PGSC0003DMG400035277, PGSC0003DMG400035352, PGSC0003DMG400035419, PGSC0003DMG400035427,
PGSC0003DMG400035482, PGSC0003DMG400035574, PGSC0003DMG400035581, PGSC0003DMG400035690, PGSC0003DMG400035707, PGSC0003DMG400035708, PGSC0003DMG400035779, PGSC0003DMG400035800, PGSC0003DMG400035826, PGSC0003DMG400035836, PGSC0003DMG400035861, PGSC0003DMG400035883, PGSC0003DMG400035900, PGSC0003DMG400035905, PGSC0003DMG400035911, PGSC0003DMG400035945, PGSC0003DMG400036011, PGSC0003DMG400036028, PGSC0003DMG400036116, PGSC0003DMG400036130, PGSC0003DMG400036138, PGSC0003DMG400036238, PGSC0003DMG400036255, PGSC0003DMG400036326, PGSC0003DMG400036357,
PGSC0003DMG400036402, PGSC0003DMG400036505, PGSC0003DMG400036510, PGSC0003DMG400036590, PGSC0003DMG400036650, PGSC0003DMG400036669, PGSC0003DMG400036696, PGSC0003DMG400036742, PGSC0003DMG400036753, PGSC0003DMG400036864, PGSC0003DMG400036902, PGSC0003DMG400036931, PGSC0003DMG400036936, PGSC0003DMG400037049, PGSC0003DMG400037062, PGSC0003DMG400037122, PGSC0003DMG400037126, PGSC0003DMG400037161, PGSC0003DMG400037202, PGSC0003DMG400037224, PGSC0003DMG400037238, PGSC0003DMG400037245, PGSC0003DMG400037319, PGSC0003DMG400037467, PGSC0003DMG400037539,
PGSC0003DMG400037568, PGSC0003DMG400037665, PGSC0003DMG400037686, PGSC0003DMG400037693, PGSC0003DMG400037782, PGSC0003DMG400037888, PGSC0003DMG400037963, PGSC0003DMG400038038, PGSC0003DMG400038087, PGSC0003DMG400038168, PGSC0003DMG400038239, PGSC0003DMG400038382, PGSC0003DMG400038559, PGSC0003DMG400038560, PGSC0003DMG400038677, PGSC0003DMG400038703, PGSC0003DMG400038767, PGSC0003DMG400038806, PGSC0003DMG400038944, PGSC0003DMG400039072, PGSC0003DMG400039083, PGSC0003DMG400039100, PGSC0003DMG400039277, PGSC0003DMG400039297, PGSC0003DMG400039309,
PGSC0003DMG400039379, PGSC0003DMG400039393, PGSC0003DMG400039488, PGSC0003DMG400039595, PGSC0003DMG400039686, PGSC0003DMG400039717, PGSC0003DMG400039719, PGSC0003DMG400039759, PGSC0003DMG400039766, PGSC0003DMG400039833, PGSC0003DMG400039850, PGSC0003DMG400039861, PGSC0003DMG400039957, PGSC0003DMG400040013, PGSC0003DMG400040040, PGSC0003DMG400040045, PGSC0003DMG400040075, PGSC0003DMG400040113, PGSC0003DMG400040206, PGSC0003DMG400040240, PGSC0003DMG400040395, PGSC0003DMG400040405, PGSC0003DMG400040433, PGSC0003DMG400040434, PGSC0003DMG400040492,
PGSC0003DMG400040503, PGSC0003DMG400040540, PGSC0003DMG400040591, PGSC0003DMG400040650, PGSC0003DMG400040707, PGSC0003DMG400040720, PGSC0003DMG400040779, PGSC0003DMG400040829, PGSC0003DMG400040929, PGSC0003DMG400040974, PGSC0003DMG400041027, PGSC0003DMG400041098, PGSC0003DMG400041130, PGSC0003DMG400041171, PGSC0003DMG400041180, PGSC0003DMG400041207, PGSC0003DMG400041213, PGSC0003DMG400041223, PGSC0003DMG400041247, PGSC0003DMG400041248, PGSC0003DMG400041257, PGSC0003DMG400041280, PGSC0003DMG400041338, PGSC0003DMG400041390, PGSC0003DMG400041394,
PGSC0003DMG400041513, PGSC0003DMG400041517, PGSC0003DMG400041530, PGSC0003DMG400041550, PGSC0003DMG400041680, PGSC0003DMG400041701, PGSC0003DMG400041712, PGSC0003DMG400041768, PGSC0003DMG400041807, PGSC0003DMG400041893, PGSC0003DMG400041905, PGSC0003DMG400041985, PGSC0003DMG400042039, PGSC0003DMG400042121, PGSC0003DMG400042129, PGSC0003DMG400042130, PGSC0003DMG400042184, PGSC0003DMG400042257, PGSC0003DMG400042298, PGSC0003DMG400042340, PGSC0003DMG400042489, PGSC0003DMG400042533, PGSC0003DMG400042558, PGSC0003DMG400042597, PGSC0003DMG400042687,
PGSC0003DMG400042700, PGSC0003DMG400042704, PGSC0003DMG400042902, PGSC0003DMG400042925, PGSC0003DMG400043003, PGSC0003DMG400043095, PGSC0003DMG400043110, PGSC0003DMG400043344, PGSC0003DMG400043484, PGSC0003DMG400043565, PGSC0003DMG400043568, PGSC0003DMG400043617, PGSC0003DMG400043696, PGSC0003DMG400043750, PGSC0003DMG400043823, PGSC0003DMG400043918, PGSC0003DMG400043953, PGSC0003DMG400044027, PGSC0003DMG400044042, PGSC0003DMG400044104, PGSC0003DMG400044105, PGSC0003DMG400044115, PGSC0003DMG400044126, PGSC0003DMG400044175, PGSC0003DMG400044221,
PGSC0003DMG400044350, PGSC0003DMG400044363, PGSC0003DMG400044375, PGSC0003DMG400044408, PGSC0003DMG400044501, PGSC0003DMG400044695, PGSC0003DMG400044784, PGSC0003DMG400044803, PGSC0003DMG400044804, PGSC0003DMG400044824, PGSC0003DMG400044839, PGSC0003DMG400044848, PGSC0003DMG400044874, PGSC0003DMG400044917, PGSC0003DMG400044933, PGSC0003DMG400044985, PGSC0003DMG400045054, PGSC0003DMG400045063, PGSC0003DMG400045070, PGSC0003DMG400045080, PGSC0003DMG400045109, PGSC0003DMG400045181, PGSC0003DMG400045261, PGSC0003DMG400045305, PGSC0003DMG400045383,
PGSC0003DMG400045407, PGSC0003DMG400045468, PGSC0003DMG400045545, PGSC0003DMG400045572, PGSC0003DMG400045585, PGSC0003DMG400045603, PGSC0003DMG400045691, PGSC0003DMG400045700, PGSC0003DMG400045721, PGSC0003DMG400045782, PGSC0003DMG400045785, PGSC0003DMG400045803, PGSC0003DMG400045867, PGSC0003DMG400045903, PGSC0003DMG400045904, PGSC0003DMG400045918, PGSC0003DMG400045927, PGSC0003DMG400045947, PGSC0003DMG400045960, PGSC0003DMG400046001, PGSC0003DMG400046041, PGSC0003DMG400046055, PGSC0003DMG400046064, PGSC0003DMG400046106, PGSC0003DMG400046127,
PGSC0003DMG400046135, PGSC0003DMG400046149, PGSC0003DMG400046250, PGSC0003DMG400046293, PGSC0003DMG400046347, PGSC0003DMG400046351, PGSC0003DMG400046358, PGSC0003DMG400046417, PGSC0003DMG400046441, PGSC0003DMG400046448, PGSC0003DMG400046455, PGSC0003DMG400046512, PGSC0003DMG400046780, PGSC0003DMG400046811, PGSC0003DMG400047020, PGSC0003DMG400047024, PGSC0003DMG400047109, PGSC0003DMG400047176, PGSC0003DMG400047217, PGSC0003DMG400047303, PGSC0003DMG400047306, PGSC0003DMG400047345, PGSC0003DMG401000056, PGSC0003DMG401000076, PGSC0003DMG401000479,
PGSC0003DMG401000526, PGSC0003DMG401001316, PGSC0003DMG401002858, PGSC0003DMG401003132, PGSC0003DMG401004568, PGSC0003DMG401006284, PGSC0003DMG401008665, PGSC0003DMG401010281, PGSC0003DMG401011204, PGSC0003DMG401012197, PGSC0003DMG401012772, PGSC0003DMG401012773, PGSC0003DMG401013923, PGSC0003DMG401014514, PGSC0003DMG401014554, PGSC0003DMG401015455, PGSC0003DMG401015876, PGSC0003DMG401016370, PGSC0003DMG401017675, PGSC0003DMG401017754, PGSC0003DMG401018005, PGSC0003DMG401018530, PGSC0003DMG401019261, PGSC0003DMG401019427, PGSC0003DMG401019999,
PGSC0003DMG401020303, PGSC0003DMG401021876, PGSC0003DMG401022133, PGSC0003DMG401024163, PGSC0003DMG401024284, PGSC0003DMG401024871, PGSC0003DMG401024921, PGSC0003DMG401024975, PGSC0003DMG401025318, PGSC0003DMG401025764, PGSC0003DMG401025809, PGSC0003DMG401025892, PGSC0003DMG401025960, PGSC0003DMG401027044, PGSC0003DMG401028313, PGSC0003DMG401028319, PGSC0003DMG401028785, PGSC0003DMG401029222, PGSC0003DMG401029927, PGSC0003DMG402000111, PGSC0003DMG402000526, PGSC0003DMG402000528, PGSC0003DMG402000916, PGSC0003DMG402002635, PGSC0003DMG402003479,
PGSC0003DMG402003745, PGSC0003DMG402003893, PGSC0003DMG402003937, PGSC0003DMG402004569, PGSC0003DMG402008903, PGSC0003DMG402008915, PGSC0003DMG402013561, PGSC0003DMG402014514, PGSC0003DMG402015074, PGSC0003DMG402016407, PGSC0003DMG402017626, PGSC0003DMG402018159, PGSC0003DMG402019086, PGSC0003DMG402019252, PGSC0003DMG402020132, PGSC0003DMG402021239, PGSC0003DMG402023117, PGSC0003DMG402023533, PGSC0003DMG402024850, PGSC0003DMG402024871, PGSC0003DMG402025150, PGSC0003DMG402025318, PGSC0003DMG402027175, PGSC0003DMG402027917, PGSC0003DMG402028319,
PGSC0003DMG402028588, PGSC0003DMG402029142, PGSC0003DMG402029312, PGSC0003DMG402030024, PGSC0003DMG402033888, PGSC0003DMG403005999, PGSC0003DMG403024894, PGSC0003DMG403027860, SAR2, VPE2
